Organism: Pullulanibacillus pueri. Proteins placed by automatic annotation (unreviewed entries).

Sub-pathway: N(2)-acetyl-L-ornithine from L-glutamate
Step 1 of 4: amino-acid N-acetyltransferase (EC 2.3.1.1); glutamate N-acetyltransferase (EC 2.3.1.35). Genes: argJ (GCM10007096_31040, A0A8J2ZY57)
  L-glutamate + acetyl-CoA = N-acetyl-L-glutamate + CoA + H(+) [RHEA:24292]
  N(2)-acetyl-L-ornithine + L-glutamate = N-acetyl-L-glutamate + L-ornithine [RHEA:15349]
Step 2 of 4: acetylglutamate kinase (EC 2.7.2.8). Genes: argB (GCM10007096_31050, A0A8J3EN98)
  N-acetyl-L-glutamate + ATP = N-acetyl-L-glutamyl 5-phosphate + ADP [RHEA:14629]
Step 3 of 4: N-acetyl-gamma-glutamyl-phosphate reductase (EC 1.2.1.38). Genes: argC (GCM10007096_31030, A0A8J2ZXN2)
  N-acetyl-L-glutamate 5-semialdehyde + phosphate + NADP(+) = N-acetyl-L-glutamyl 5-phosphate + NADPH + H(+) [RHEA:21588]
Step 4 of 4: acetylornithine transaminase (EC 2.6.1.11). Genes: argD (GCM10007096_31060, A0A8J2ZYN9)
  N(2)-acetyl-L-ornithine + 2-oxoglutarate = N-acetyl-L-glutamate 5-semialdehyde + L-glutamate [RHEA:18049]

Sub-pathway: carbamoyl phosphate from bicarbonate
Step 1 of 1: carbamoyl-phosphate synthase (glutamine-hydrolyzing) (EC 6.3.5.5). Genes: carA (GCM10007096_03100, A0A8J2ZS55), carA (GCM10007096_31070, A0A8J2ZZ17)
  hydrogencarbonate + L-glutamine + 2 ATP + H2O = carbamoyl phosphate + L-glutamate + 2 ADP + phosphate + 2 H(+) [RHEA:18633]
  L-glutamine + H2O = L-glutamate + NH4(+) [RHEA:15889]
Step 1 of 1: carbamoyl-phosphate synthase (glutamine-hydrolyzing) (EC 6.3.5.5); carbamoyl-phosphate synthase (ammonia) (EC 6.3.4.16). Genes: pyrAB (GCM10007096_03110, A0A8J2ZRN6), carB (GCM10007096_31080, A0A8J3EN55)
  hydrogencarbonate + L-glutamine + 2 ATP + H2O = carbamoyl phosphate + L-glutamate + 2 ADP + phosphate + 2 H(+) [RHEA:18633]
  hydrogencarbonate + NH4(+) + 2 ATP = carbamoyl phosphate + 2 ADP + phosphate + 2 H(+) [RHEA:18029]

Sub-pathway: L-arginine from L-ornithine and carbamoyl phosphate
Step 2 of 3: argininosuccinate synthase (EC 6.3.4.5). Genes: argG (GCM10007096_31100, A0A8J3ENT3)
  L-citrulline + L-aspartate + ATP = 2-(N(omega)-L-arginino)succinate + AMP + diphosphate + H(+) [RHEA:10932]
Step 3 of 3: argininosuccinate lyase (EC 4.3.2.1). Genes: argH (GCM10007096_31110, A0A8J3EN51)
  2-(N(omega)-L-arginino)succinate = fumarate + L-arginine [RHEA:24020]

Pathway: L-arginine biosynthesis (amino-acid biosynthesis) in Pullulanibacillus pueri.
